Pathway: Carbapenem biosynthesis - Streptomyces fradiae
KEGG pathway sfb00332
Organism: Streptomyces fradiae (Prokaryotes > Bacteria > Actinomycetota > Streptomyces)
Genes are placed on KEGG's reference pathway by orthology. The organism may not use every step.
Only part of this genome's gene assignments is listed here.
Class: Metabolism > Biosynthesis of other secondary metabolites

## Reactions
L-Glutamate => L-Glutamyl 5-phosphate. ATP + L-Glutamate <=> ADP + L-Glutamyl 5-phosphate (R00239, EC 2.7.2.11). Catalysed by glutamate 5-kinase: CP974_09305.
L-Glutamyl 5-phosphate => L-Glutamate 5-semialdehyde. L-Glutamate 5-semialdehyde + Orthophosphate + NADP+ <=> L-Glutamyl 5-phosphate + NADPH + H+ (R03313, EC 1.2.1.41). Catalysed by glutamate-5-semialdehyde dehydrogenase: CP974_09295.
